IMP biosynthesis via de novo pathway in Actinobacillus indolicus

Class: Purine metabolism. Proteins placed by automatic annotation (unreviewed entries).

Sub-pathway: IMP from 5-formamido-1-(5-phospho-D-ribosyl)imidazole-4-carboxamide
Step 1 of 1: IMP cyclohydrolase (EC 3.5.4.10); phosphoribosylaminoimidazolecarboxamide formyltransferase (EC 2.1.2.3). Genes: purH (EXH44_10250, A0A4P7CKS7)
  IMP + H2O = 5-formamido-1-(5-phospho-D-ribosyl)imidazole-4-carboxamide [RHEA:18445]
  (6R)-10-formyltetrahydrofolate + 5-amino-1-(5-phospho-beta-D-ribosyl)imidazole-4-carboxamide = 5-formamido-1-(5-phospho-D-ribosyl)imidazole-4-carboxamide + (6S)-5,6,7,8-tetrahydrofolate [RHEA:22192]

Sub-pathway: N(1)-(5-phospho-D-ribosyl)glycinamide from 5-phospho-alpha-D-ribose 1-diphosphate
Step 1 of 2: amidophosphoribosyltransferase (EC 2.4.2.14). Genes: purF (EXH44_09580, A0A4P7CLI6)
  5-phospho-beta-D-ribosylamine + L-glutamate + diphosphate = 5-phospho-alpha-D-ribose 1-diphosphate + L-glutamine + H2O [RHEA:14905]
Step 2 of 2: phosphoribosylamine--glycine ligase (EC 6.3.4.13). Genes: purD (EXH44_02785, A0A4P7CH09)
  5-phospho-beta-D-ribosylamine + glycine + ATP = N(1)-(5-phospho-beta-D-ribosyl)glycinamide + ADP + phosphate + H(+) [RHEA:17453]

Sub-pathway: N(2)-formyl-N(1)-(5-phospho-D-ribosyl)glycinamide from N(1)-(5-phospho-D-ribosyl)glycinamide (10-formyl THF route)
Step 1 of 1: phosphoribosylglycinamide formyltransferase 1 (EC 2.1.2.2). Genes: purN (EXH44_09165, A0A4P7CLA9)
  N(1)-(5-phospho-beta-D-ribosyl)glycinamide + (6R)-10-formyltetrahydrofolate = N(2)-formyl-N(1)-(5-phospho-beta-D-ribosyl)glycinamide + (6S)-5,6,7,8-tetrahydrofolate + H(+) [RHEA:15053]

Sub-pathway: N(2)-formyl-N(1)-(5-phospho-D-ribosyl)glycinamide from N(1)-(5-phospho-D-ribosyl)glycinamide (formate route)
Step 1 of 1: phosphoribosylglycinamide formyltransferase 2 (EC 6.3.1.21). Genes: purT (EXH44_02350, A0A4P7CGL1)
  N(1)-(5-phospho-beta-D-ribosyl)glycinamide + formate + ATP = N(2)-formyl-N(1)-(5-phospho-beta-D-ribosyl)glycinamide + ADP + phosphate + H(+) [RHEA:24829]

Sub-pathway: 5-amino-1-(5-phospho-D-ribosyl)imidazole from N(2)-formyl-N(1)-(5-phospho-D-ribosyl)glycinamide
Step 1 of 2: phosphoribosylformylglycinamidine synthase (EC 6.3.5.3). Genes: purL (EXH44_06960, A0A4P7CL43)
  N(2)-formyl-N(1)-(5-phospho-beta-D-ribosyl)glycinamide + L-glutamine + ATP + H2O = 2-formamido-N(1)-(5-O-phospho-beta-D-ribosyl)acetamidine + L-glutamate + ADP + phosphate + H(+) [RHEA:17129]
Step 2 of 2: phosphoribosylformylglycinamidine cyclo-ligase (EC 6.3.3.1). Genes: purM (EXH44_09170, A0A4V1AYB3)
  2-formamido-N(1)-(5-O-phospho-beta-D-ribosyl)acetamidine + ATP = 5-amino-1-(5-phospho-beta-D-ribosyl)imidazole + ADP + phosphate + H(+) [RHEA:23032]

Sub-pathway: 5-amino-1-(5-phospho-D-ribosyl)imidazole-4-carboxylate from 5-amino-1-(5-phospho-D-ribosyl)imidazole (N5-CAIR route)
Step 1 of 2: 5-(carboxyamino)imidazole ribonucleotide synthase (EC 6.3.4.18). Genes: purK (EXH44_00120, A0A4P7CMC9)
  5-amino-1-(5-phospho-beta-D-ribosyl)imidazole + hydrogencarbonate + ATP = 5-carboxyamino-1-(5-phospho-D-ribosyl)imidazole + ADP + phosphate + 2 H(+) [RHEA:19317]
Step 2 of 2: 5-(carboxyamino)imidazole ribonucleotide mutase (EC 5.4.99.18). Genes: purE (EXH44_00130, A0A4P7CD45)
  5-carboxyamino-1-(5-phospho-D-ribosyl)imidazole + H(+) = 5-amino-1-(5-phospho-D-ribosyl)imidazole-4-carboxylate [RHEA:13193]

Sub-pathway: 5-amino-1-(5-phospho-D-ribosyl)imidazole-4-carboxamide from 5-amino-1-(5-phospho-D-ribosyl)imidazole-4-carboxylate
Step 1 of 2: phosphoribosylaminoimidazolesuccinocarboxamide synthase (EC 6.3.2.6). Genes: purC (EXH44_07830, A0A4P7CL89)
  5-amino-1-(5-phospho-D-ribosyl)imidazole-4-carboxylate + L-aspartate + ATP = (2S)-2-[5-amino-1-(5-phospho-beta-D-ribosyl)imidazole-4-carboxamido]succinate + ADP + phosphate + 2 H(+) [RHEA:22628]
Step 2 of 2: adenylosuccinate lyase (EC 4.3.2.2). Genes: purB (EXH44_00755, A0A4P7CDE8)
  (2S)-2-[5-amino-1-(5-phospho-beta-D-ribosyl)imidazole-4-carboxamido]succinate = 5-amino-1-(5-phospho-beta-D-ribosyl)imidazole-4-carboxamide + fumarate [RHEA:23920]
  N(6)-(1,2-dicarboxyethyl)-AMP = fumarate + AMP [RHEA:16853]

Sub-pathway: formate from 10-formyl-5,6,7,8-tetrahydrofolate
Step 1 of 1: formyltetrahydrofolate deformylase (EC 3.5.1.10). Genes: purU (EXH44_09540, A0A4P7CJX4)
  (6R)-10-formyltetrahydrofolate + H2O = (6S)-5,6,7,8-tetrahydrofolate + formate + H(+) [RHEA:19833]

Not placed at a step:
Other members. Genes: EXH44_01855 (A0A4P7CIL6)
